Organism: Tarenaya hassleriana
Source: PlantRegMap
Method: promoter scan with the factor's binding motif, no further support

Genes with the motif in their promoter (453):
LOC104798335, LOC104798336, LOC104798396, LOC104798438, LOC104798473, LOC104798500, LOC104798566, LOC104798570, LOC104798574, LOC104798602, LOC104798607, LOC104798688, LOC104798825, LOC104798852, LOC104798870, LOC104798967, LOC104799049, LOC104799055, LOC104799203, LOC104799229, LOC104799304, LOC104799399, LOC104799449, LOC104799529, LOC104799551,
LOC104799694, LOC104799710, LOC104799719, LOC104799731, LOC104799813, LOC104799953, LOC104800030, LOC104800058, LOC104800059, LOC104800114, LOC104800415, LOC104800588, LOC104800598, LOC104800640, LOC104800719, LOC104800743, LOC104800825, LOC104800827, LOC104800831, LOC104800904, LOC104800908, LOC104800940, LOC104801008, LOC104801010, LOC104801174,
LOC104801270, LOC104801347, LOC104801449, LOC104801450, LOC104801466, LOC104801521, LOC104801534, LOC104801552, LOC104801553, LOC104801558, LOC104801560, LOC104801577, LOC104801655, LOC104801791, LOC104801899, LOC104802003, LOC104802088, LOC104802147, LOC104802181, LOC104802250, LOC104802251, LOC104802252, LOC104802319, LOC104802399, LOC104802516,
LOC104802529, LOC104802549, LOC104802604, LOC104802640, LOC104802649, LOC104802907, LOC104802962, LOC104803037, LOC104803053, LOC104803099, LOC104803121, LOC104803125, LOC104803131, LOC104803163, LOC104803164, LOC104803175, LOC104803176, LOC104803178, LOC104803180, LOC104803243, LOC104803730, LOC104803747, LOC104803777, LOC104803941, LOC104804117,
LOC104804277, LOC104804395, LOC104804407, LOC104804433, LOC104804436, LOC104804475, LOC104804494, LOC104804559, LOC104804575, LOC104804610, LOC104804628, LOC104804772, LOC104804774, LOC104804843, LOC104804868, LOC104804869, LOC104804927, LOC104804936, LOC104805055, LOC104805108, LOC104805187, LOC104805438, LOC104805554, LOC104805605, LOC104805747,
LOC104805794, LOC104805823, LOC104805868, LOC104806061, LOC104806124, LOC104806366, LOC104806406, LOC104806414, LOC104806460, LOC104806555, LOC104806631, LOC104806641, LOC104806669, LOC104806718, LOC104806832, LOC104806945, LOC104806981, LOC104806999, LOC104807039, LOC104807082, LOC104807146, LOC104807184, LOC104807196, LOC104807234, LOC104807255,
LOC104807331, LOC104807332, LOC104807333, LOC104807334, LOC104807337, LOC104807352, LOC104807457, LOC104807460, LOC104807492, LOC104807493, LOC104807824, LOC104807825, LOC104808066, LOC104808194, LOC104808264, LOC104808297, LOC104808317, LOC104808350, LOC104808393, LOC104808396, LOC104808442, LOC104808537, LOC104808648, LOC104808743, LOC104808745,
LOC104808766, LOC104808783, LOC104808788, LOC104808805, LOC104808853, LOC104808866, LOC104808867, LOC104808868, LOC104808905, LOC104809004, LOC104809044, LOC104809454, LOC104809531, LOC104809682, LOC104809732, LOC104809794, LOC104809797, LOC104809870, LOC104809919, LOC104809965, LOC104810016, LOC104810033, LOC104810060, LOC104810080, LOC104810092,
LOC104810151, LOC104810154, LOC104810180, LOC104810186, LOC104810261, LOC104810371, LOC104810452, LOC104810493, LOC104810560, LOC104810635, LOC104810659, LOC104810689, LOC104810713, LOC104810807, LOC104810910, LOC104810946, LOC104811000, LOC104811121, LOC104811229, LOC104811420, LOC104811590, LOC104811615, LOC104811635, LOC104811666, LOC104811775,
LOC104811777, LOC104811807, LOC104811812, LOC104811922, LOC104812065, LOC104812075, LOC104812128, LOC104812138, LOC104812151, LOC104812155, LOC104812174, LOC104812263, LOC104812337, LOC104812354, LOC104812500, LOC104812652, LOC104812792, LOC104812798, LOC104812823, LOC104812899, LOC104812911, LOC104812971, LOC104813028, LOC104813066, LOC104813164,
LOC104813203, LOC104813276, LOC104813352, LOC104813431, LOC104813432, LOC104813524, LOC104813543, LOC104813551, LOC104813556, LOC104813647, LOC104813760, LOC104813946, LOC104813982, LOC104813983, LOC104814042, LOC104814288, LOC104814294, LOC104814413, LOC104814498, LOC104814549, LOC104814671, LOC104814672, LOC104814726, LOC104814892, LOC104815085,
LOC104815120, LOC104815170, LOC104815413, LOC104815510, LOC104815517, LOC104815524, LOC104815532, LOC104815534, LOC104815590, LOC104815680, LOC104815707, LOC104815709, LOC104815836, LOC104815865, LOC104815917, LOC104816029, LOC104816054, LOC104816174, LOC104816206, LOC104816233, LOC104816316, LOC104816415, LOC104816423, LOC104816809, LOC104816813,
LOC104816824, LOC104816827, LOC104816828, LOC104816869, LOC104816884, LOC104817018, LOC104817127, LOC104817206, LOC104817325, LOC104817479, LOC104817506, LOC104817510, LOC104817512, LOC104817542, LOC104817706, LOC104818022, LOC104818110, LOC104818282, LOC104818310, LOC104818679, LOC104818795, LOC104818831, LOC104818836, LOC104818878, LOC104818912,
LOC104818932, LOC104819004, LOC104819087, LOC104819151, LOC104819339, LOC104819546, LOC104819631, LOC104819780, LOC104819832, LOC104819972, LOC104819973, LOC104819974, LOC104820008, LOC104820024, LOC104820034, LOC104820122, LOC104820336, LOC104820385, LOC104820408, LOC104820429, LOC104820508, LOC104820597, LOC104820716, LOC104820798, LOC104820831,
LOC104820834, LOC104820882, LOC104821030, LOC104821091, LOC104821140, LOC104821293, LOC104821316, LOC104821388, LOC104821437, LOC104821455, LOC104821495, LOC104821543, LOC104821544, LOC104821686, LOC104821700, LOC104821741, LOC104821935, LOC104822036, LOC104822053, LOC104822205, LOC104822430, LOC104822453, LOC104822654, LOC104822881, LOC104822890,
LOC104823020, LOC104823055, LOC104823061, LOC104823062, LOC104823211, LOC104823324, LOC104823347, LOC104823348, LOC104823350, LOC104823424, LOC104823586, LOC104823609, LOC104823612, LOC104823668, LOC104823673, LOC104823706, LOC104823727, LOC104823742, LOC104823945, LOC104824013, LOC104824035, LOC104824210, LOC104824225, LOC104824287, LOC104824385,
LOC104824423, LOC104824456, LOC104824559, LOC104824560, LOC104824573, LOC104824643, LOC104824722, LOC104824816, LOC104824934, LOC104825280, LOC104825350, LOC104825424, LOC104825574, LOC104825628, LOC104825935, LOC104825992, LOC104826047, LOC104826054, LOC104826161, LOC104826210, LOC104826262, LOC104826357, LOC104826476, LOC104826478, LOC104826552,
LOC104826588, LOC104826625, LOC104826626, LOC104826648, LOC104826659, LOC104826686, LOC104826691, LOC104826696, LOC104826705, LOC104826723, LOC104827069, LOC104827075, LOC104827133, LOC104827276, LOC104827433, LOC104827499, LOC104827587, LOC104827596, LOC104827629, LOC104827722, TRNAG-UCC, TRNAK-CUU, TRNAK-UUU, TRNAP-UGG, TRNAS-AGA,
TRNAT-UGU, TRNAV-AAC, TRNAW-CCA

Regulon: LOC104805246 targets
Product: AP2/ERF and B3 domain-containing transcription factor RAV1-like
